Steroid biosynthesis in Podilymbus podiceps

Class: Lipid metabolism. Proteins placed by automatic annotation (unreviewed entries).

Other members. Genes: Cyp17a1 (PODPOD_R10392, A0A7L0SEQ5)
